# Other glycan degradation - Solitalea canadensis
KEGG pathway scn00511
Organism: Solitalea canadensis (Prokaryotes > Bacteria > Bacteroidota > Solitalea)
The steps and any description are KEGG's general ones. This genome's genes are matched to them by orthology.
Class: Metabolism > Glycan biosynthesis and metabolism

Genes:
Solca_1237: beta-galactosidase/beta-glucuronidase [K01190; EC 3.2.1.23]
Solca_1617: beta-galactosidase/beta-glucuronidase [K01190; EC 3.2.1.23]
Solca_1762: beta-galactosidase/beta-glucuronidase [K01190; EC 3.2.1.23]
Solca_2168: beta-galactosidase/beta-glucuronidase [K01190; EC 3.2.1.23]
Solca_0319: N-acetyl-beta-hexosaminidase [K12373; EC 3.2.1.52]
Solca_0821: N-acetyl-beta-hexosaminidase [K12373; EC 3.2.1.52]
Solca_0919: N-acetyl-beta-hexosaminidase [K12373; EC 3.2.1.52]
Solca_0978: N-acetyl-beta-hexosaminidase [K12373; EC 3.2.1.52]
Solca_1765: N-acetyl-beta-hexosaminidase [K12373; EC 3.2.1.52]
Solca_2762: N-acetyl-beta-hexosaminidase [K12373; EC 3.2.1.52]
Solca_3967: N-acetyl-beta-hexosaminidase [K12373; EC 3.2.1.52]
Solca_1540: Glycosyl hydrolases family 38 C-terminal domain protein [K01191; EC 3.2.1.24]
Solca_3962: beta-galactosidase/beta-glucuronidase [K01192; EC 3.2.1.25]
Solca_1646: alpha-L-fucosidase [K01206; EC 3.2.1.51]
Solca_1650: alpha-L-fucosidase [K01206; EC 3.2.1.51]
Solca_2380: alpha-L-fucosidase [K01206; EC 3.2.1.51]
Solca_2758: alpha-L-fucosidase [K01206; EC 3.2.1.51]
Solca_1618: trehalose/maltose hydrolase or phosphorylase [K15923; EC 3.2.1.51]
Solca_2347: asparaginase [K01444; EC 3.5.1.26]
Solca_0315: O-glycosyl hydrolase [K01201; EC 3.2.1.45]
Solca_1072: O-glycosyl hydrolase [K01201; EC 3.2.1.45]
Solca_1073: O-glycosyl hydrolase [K01201; EC 3.2.1.45]
